DTTP biosynthesis in Thauera chlorobenzoica

Class: Pyrimidine metabolism. Proteins placed by automatic annotation (unreviewed entries).

Member: thymidylate synthase (EC 2.1.1.45). Genes: thyA (Tchl_1846, A0A1H5XYK1)
  dUMP + (6R)-5,10-methylene-5,6,7,8-tetrahydrofolate = 7,8-dihydrofolate + dTMP [RHEA:12104]
